Organism: Lupinus albus
Source: MapMan bin assignment (PLAZA 5.0)

20S core particle (30):
Lalb_Chr02g0143301, Lalb_Chr23g0271041, Lalb_Chr14g0363021, Lalb_Chr22g0354681, Lalb_Chr07g0189781, Lalb_Chr25g0284731, Lalb_Chr01g0015471, Lalb_Chr08g0243471, Lalb_Chr16g0391361, Lalb_Chr06g0176441, Lalb_Chr12g0207211, Lalb_Chr12g0208271, Lalb_Chr03g0027161, Lalb_Chr18g0045131, Lalb_Chr21g0317431, Lalb_Chr23g0269261, Lalb_Chr05g0229771, Lalb_Chr06g0174281, Lalb_Chr12g0202151, Lalb_Chr01g0006411, Lalb_Chr02g0157671, Lalb_Chr06g0172271, Lalb_Chr02g0159801, Lalb_Chr04g0257711, Lalb_Chr07g0183311,
Lalb_Chr06g0163551, Lalb_Chr05g0211141, Lalb_Chr19g0134491, Lalb_Chr24g0398911, Lalb_Chr10g0091491

19S regulatory particle (52):
Lalb_Chr15g0084251, Lalb_Chr01g0011691, Lalb_Chr16g0380961, Lalb_Chr09g0321661, Lalb_Chr18g0054101, Lalb_Chr05g0222041, Lalb_Chr18g0045781, Lalb_Chr08g0245961, Lalb_Chr16g0377461, Lalb_Chr23g0273491, Lalb_Chr13g0296321, Lalb_Chr03g0029631, Lalb_Chr08g0243421, Lalb_Chr11g0064271, Lalb_Chr20g0113341, Lalb_Chr25g0278551, Lalb_Chr19g0135111, Lalb_Chr07g0184681, Lalb_Chr10g0101061, Lalb_Chr15g0076641, Lalb_Chr09g0332001, Lalb_Chr01g0008511, Lalb_Chr07g0188951, Lalb_Chr21g0310591, Lalb_Chr19g0131531,
Lalb_Chr25g0289641, Lalb_Chr24g0399231, Lalb_Chr18g0044841, Lalb_Chr20g0116581, Lalb_Chr03g0033531, Lalb_Chr04g0261271, Lalb_Chr09g0330731, Lalb_Chr14g0369541, Lalb_Chr08g0236971, Lalb_Chr05g0212331, Lalb_Chr16g0387381, Lalb_Chr23g0266491, Lalb_Chr17g0343161, Lalb_Chr17g0345661, Lalb_Chr18g0054941, Lalb_Chr15g0086501, Lalb_Chr10g0103861, Lalb_Chr11g0062191, Lalb_Chr07g0183231, Lalb_Chr12g0208821, Lalb_Chr09g0325361, Lalb_Chr21g0314241, Lalb_Chr02g0152951, Lalb_Chr05g0215681, Lalb_Chr20g0117301,
Lalb_Chr01g0005091, Lalb_Chr05g0223811

Regulation (3):
Lalb_Chr03g0042691, Lalb_Chr18g0052541, Lalb_Chr19g0125041

MapMan bin: Protein homeostasis > ubiquitin-proteasome system > 26S proteasome
Identifier: 19.2.5
Parent bin: Protein homeostasis > ubiquitin-proteasome system
Child terms with annotated genes: Protein homeostasis > ubiquitin-proteasome system > 26S proteasome > 20S core particle (30); Protein homeostasis > ubiquitin-proteasome system > 26S proteasome > 19S regulatory particle (52); Protein homeostasis > ubiquitin-proteasome system > 26S proteasome > regulation (3)
